Organism: Triticum turgidum
Source: MapMan bin assignment (PLAZA 5.0)

Genes assigned to this bin (3):
- TRITD1Bv1G020250
- TRITD2Av1G092330
- TRITD2Bv1G094690

MapMan bin: Chromatin organisation > nucleosome remodeling > other chromatin remodeling activities > Rad5/16-like group > chromatin remodeling factor (Rad5-like)
Identifier: 12.4.8.3.2
Parent bin: Chromatin organisation > nucleosome remodeling > other chromatin remodeling activities > Rad5/16-like group
